L-tryptophan biosynthesis in Mycolicibacterium confluentis

Class: Amino-acid biosynthesis. Proteins placed by automatic annotation (unreviewed entries).

Sub-pathway: L-tryptophan from chorismate
Step 1 of 5: anthranilate synthase (EC 4.1.3.27). Genes: trpE (MCNF_24340, A0A7I7XX06)
  chorismate + L-glutamine = anthranilate + pyruvate + L-glutamate + H(+) [RHEA:21732]
Step 2 of 5: anthranilate phosphoribosyltransferase (EC 2.4.2.18). Genes: trpD (MCNF_17730, A0A7I7XV90)
  N-(5-phospho-beta-D-ribosyl)anthranilate + diphosphate = 5-phospho-alpha-D-ribose 1-diphosphate + anthranilate [RHEA:11768]
Step 3 of 5: phosphoribosylanthranilate isomerase (EC 5.3.1.24); 1-(5-phosphoribosyl)-5-[(5-phosphoribosylamino)methylideneamino]imidazole-4-carboxamide isomerase (EC 5.3.1.16). Genes: priA_1 (MCNF_24400, A0A7I7XWW0)
  N-(5-phospho-beta-D-ribosyl)anthranilate = 1-(2-carboxyphenylamino)-1-deoxy-D-ribulose 5-phosphate [RHEA:21540]
  1-(5-phospho-beta-D-ribosyl)-5-[(5-phospho-beta-D-ribosylamino)methylideneamino]imidazole-4-carboxamide = 5-[(5-phospho-1-deoxy-D-ribulos-1-ylimino)methylamino]-1-(5-phospho-beta-D-ribosyl)imidazole-4-carboxamide [RHEA:15469]
Step 4 of 5: indole-3-glycerol-phosphate synthase (EC 4.1.1.48). Genes: trpC (MCNF_24320, A0A7I7XX42)
  1-(2-carboxyphenylamino)-1-deoxy-D-ribulose 5-phosphate + H(+) = (1S,2R)-1-C-(indol-3-yl)glycerol 3-phosphate + CO2 + H2O [RHEA:23476]
Step 5 of 5: tryptophan synthase (EC 4.2.1.20). Genes: MCNF_22810 (A0A7I7XWJ9), trpA (MCNF_24300, A0A7I7XWV1), trpB (MCNF_24310, A0A7I7XWY4)
  (1S,2R)-1-C-(indol-3-yl)glycerol 3-phosphate + L-serine = D-glyceraldehyde 3-phosphate + L-tryptophan + H2O [RHEA:10532]
